Organism: Beta vulgaris
Source: PlantRegMap
Method: promoter scan with the factor's binding motif, no further support

Genes with the motif in their promoter (329):
Bv1_002010_swde, Bv1_003010_kwyn, Bv1_004970_kemp, Bv1_005230_jshn, Bv1_008310_exza, Bv1_011050_hpzc, Bv1_011330_uwmf, Bv1_011380_jiae, Bv1_011771z94, Bv1_011810_wtnm, Bv1_015020_qzgy, Bv1_015270_jcra, Bv1_016150_mcki, Bv1_016270_egcp, Bv1_017510_akrj, Bv1_017540_qnxe, Bv1_017910_wphf, Bv1_018560_iesw, Bv1_020250_pmhw, Bv1_020900_iptm, Bv1_021810_gphx, Bv1_021821z294, Bv2_024380_cxzp, Bv2_025560_uzza, Bv2_029240_eqxu,
Bv2_029510_wyyf, Bv2_035180_exdm, Bv2_035270_gqgw, Bv2_036310_cije, Bv2_036811z412, Bv2_037380_kxan, Bv2_037550_faxh, Bv2_037650_oeio, Bv2_038131z471, Bv2_038251z481, Bv2_038310_eamm, Bv2_039111z501, Bv2_039580_ddgj, Bv2_040100_doow, Bv2_045750_gijd, Bv2_046451z631, Bv2_047470_qmgy, Bv2_047830_poaw, Bv3_052060_jtxa, Bv3_052441z685, Bv3_053690_sscj, Bv3_053900_mxnw, Bv3_055330_eihf, Bv3_055350_xnkg, Bv3_055960_ergr,
Bv3_055970_amez, Bv3_056431z712, Bv3_056431z713, Bv3_056431z714, Bv3_056560_payn, Bv3_057970_xsqa, Bv3_058230_gouj, Bv3_058250_tnnj, Bv3_058260_fjof, Bv3_059300_skcy, Bv3_059330_zswh, Bv3_062840_tojm, Bv3_064350_xomh, Bv3_066070_suio, Bv3_066450_hstn, Bv3_067101z832, Bv3_067430_gtkp, Bv3_067810_wenn, Bv3_068151z849, Bv3_069840_dzdt, Bv3_069980_rwgm, Bv3_070190_ocqo, Bv3_070600_scac, Bv3_070800_jzaa, Bv4_072230_dsdr,
Bv4_076230_xzpy, Bv4_076400_qamt, Bv4_076730_ouwh, Bv4_078000_xygk, Bv4_078710_eyzf, Bv4_082110_spad, Bv4_082800_thds, Bv4_083711z1011, Bv4_085000_ftde, Bv4_086881z1097, Bv4_086990_pgms, Bv4_087490_ejxx, Bv4_089260_xhgu, Bv4_089511z1134, Bv4_090120_xupn, Bv4_090280_jmod, Bv4_090980_ghkj, Bv4_091290_adhs, Bv4_092670_uetk, Bv4_093220_xpmn, Bv4_094850_mmdf, Bv4_095950_jmpy, Bv4_096090_gqri, Bv4_096441z1275, Bv5_097910_ocer,
Bv5_098680_akdh, Bv5_099760_ytuw, Bv5_102680_dnds, Bv5_103360_emgs, Bv5_103981z1342, Bv5_106270_tgnt, Bv5_106750_nhqz, Bv5_108110_ocra, Bv5_108910_aoqp, Bv5_110910_gdya, Bv5_111270_jddy, Bv5_113990_ahet, Bv5_114390_pjnp, Bv5_116770_zdsi, Bv5_116901z1645, Bv5_117510_pqof, Bv5_117750_ncem, Bv5_118070_jkhq, Bv5_118120_wefy, Bv5_122361z1667, Bv5_123260_tcou, Bv5_123500_nyxm, Bv5_123720_rnkn, Bv5_124641z1713, Bv5_124801z1717,
Bv5_125620_rszc, Bv5_126100_ryfn, Bv5_126420_ggit, Bv5_126880_qzmh, Bv6_127390_hooq, Bv6_128340_soya, Bv6_130630_prrx, Bv6_132411z1809, Bv6_132580_zkyr, Bv6_133350_kwiz, Bv6_133621z1811, Bv6_134800_ifmu, Bv6_135250_sqjx, Bv6_135401z1822, Bv6_136621z1830, Bv6_138900_euqh, Bv6_139751z1881, Bv6_140000_dmra, Bv6_140980_yrah, Bv6_141450_hhwj, Bv6_142200_hpfx, Bv6_143211z2003, Bv6_143621z2016, Bv6_143910_tidr, Bv6_146260_nosy,
Bv6_146690_hurw, Bv6_146770_zegq, Bv6_146850_gsti, Bv6_147260_ihnw, Bv6_147640_rcie, Bv6_148380_saoc, Bv6_148750_mhec, Bv6_148910_mfpw, Bv6_149550_gxou, Bv6_150770_huzh, Bv6_151840_toxq, Bv6_153200_hyqn, Bv6_153250_jahc, Bv6_153810_mtwr, Bv6_153960_aaew, Bv6_154570_sjpf, Bv6_154630_nrxr, Bv6_155690_jfpo, Bv7_158310_dwpm, Bv7_159680_hdfw, Bv7_160380_satu, Bv7_160430_tnso, Bv7_161130_nget, Bv7_161151z2312, Bv7_161391z2321,
Bv7_161911z2331, Bv7_162900_kfsn, Bv7_163330_nqgo, Bv7_163691z2379, Bv7_164801z2441, Bv7_165531z2470, Bv7_165680_eeog, Bv7_165870_diie, Bv7_165930_mpxt, Bv7_166250_wdiq, Bv7_166881z2532, Bv7_167400_gtyj, Bv7_167450_erem, Bv7_167860_tkru, Bv7_167961z2565, Bv7_168180_mtjc, Bv7_168270_uitt, Bv7_169080_scmp, Bv7_170100_tnms, Bv7_171650_znyz, Bv7_171850_enuy, Bv7_172891z2598, Bv7_173980_pzan, Bv7_174230_ztfm, Bv7_175110_jsio,
Bv7_175430_enjx, Bv7_177260_tufm, Bv7_177381z2628, Bv7_177580_nrxi, Bv7_177650_uhzs, Bv7_179420_guqq, Bv7_180021z2677, Bv7_180101z2679, Bv7_180110_twtm, Bv7_180600_jhen, Bv7_180740_skhs, Bv8_181070_aqxe, Bv8_181400_zguf, Bv8_181570_drqn, Bv8_182030_rman, Bv8_183550_haqk, Bv8_183950_pehg, Bv8_184540_fkji, Bv8_185250_oakx, Bv8_185840_hapk, Bv8_186120_qgmc, Bv8_187051z2759, Bv8_187351z2771, Bv8_187561z2780, Bv8_189061z2857,
Bv8_189220_fmgy, Bv8_189981z2894, Bv8_193450_doak, Bv8_194270_pgiq, Bv8_194700_npfw, Bv8_195890_csqo, Bv8_196390_xony, Bv8_197270_cziz, Bv8_197370_upei, Bv8_197630_nuix, Bv8_197670_xfio, Bv8_197970_cpyp, Bv8_198380_ihoy, Bv8_198540_yocn, Bv8_199200_uhmq, Bv8_199640_cewg, Bv8_200680_gmst, Bv8_201960_mifq, Bv9_203500_jrio, Bv9_204660_sksi, Bv9_204671z3028, Bv9_208371z3159, Bv9_208510_iump, Bv9_209390_juio, Bv9_209780_ykyu,
Bv9_211510_xaaa, Bv9_211530_duaj, Bv9_211600_uykx, Bv9_211860_xuwu, Bv9_213040_nxdo, Bv9_213250_fqrj, Bv9_213310_eeds, Bv9_213320_rfuq, Bv9_213860_xezo, Bv9_215010_ppgz, Bv9_215420_gyja, Bv9_215910_xjdz, Bv9_216281z3314, Bv9_216650_nkzi, Bv9_217850_iajk, Bv9_217940_kxya, Bv9_218060_djfu, Bv9_218080_aayd, Bv9_218110_tmow, Bv9_218650_cczg, Bv9_218660_cfci, Bv9_219340_soxd, Bv9_219950_rmqx, Bv9_220300_mzaj, Bv9_220720_ahxi,
Bv9_221060_uapa, Bv9_221200_nqdi, Bv9_222900_shxa, Bv9_223410_ydhc, Bv_000491z9, Bv_002451z78, Bv_003160_zgho, Bv_003220_kikm, Bv_003531z108, Bv_003981z127, Bv_003981z128, Bv_003981z129, Bv_004170_wcos, Bv_006621z208, Bv_008711z270, Bv_008880_aihe, Bv_009190_esjo, Bv_009660_gfes, Bv_009910_jcmg, Bv_010100_orfu, Bv_011671z354, Bv_011710_iwop, Bv_012580_yhnx, Bv_013150_xypt, Bv_013530_fgud,
Bv_013580_dteq, Bv_013640_epzh, Bv_015520_omkz, Bv_015880_gjus, Bv_016431z595, Bv_017211z726, Bv_019160_xjis, Bv_020581z1386, Bv_020941z1437, Bv_022311z1715, Bv_025141z2264, Bv_025250_rrwy, Bv_025671z2358, Bv_025901z2428, Bv_026431z2535, Bv_027500_jkru, Bv_028961z3122, Bv_030651z3572, Bv_030991z3693, Bv_032021z3959, Bv_032751z4199, Bv_033301z4414, Bv_036651z5615, Bv_037140_skxe, Bv_038731z6535,
Bv_038861z6600, Bv_040391z7369, Bv_041851z8189, Bv_041911z8249

Regulon: Bv9_214490_ofji targets
